Urate degradation in Tsukamurella sputi

Class: Purine metabolism. Proteins placed by automatic annotation (unreviewed entries).

Sub-pathway: (S)-allantoin from urate
Step 1 of 3: factor independent urate hydroxylase (EC 1.7.3.3). Genes: pucL (FK268_18210, A0A5C5RI10)
  urate + O2 + H2O = 5-hydroxyisourate + H2O2 [RHEA:21368]
